L-methionine biosynthesis via salvage pathway in Mycobacterium fragae

Class: Amino-acid biosynthesis. Proteins placed by automatic annotation (unreviewed entries).

Sub-pathway: S-methyl-5-thio-alpha-D-ribose 1-phosphate from S-methyl-5'-thioadenosine (phosphorylase route)
Step 1 of 1: S-methyl-5'-thioadenosine phosphorylase (EC 2.4.2.28). Genes: mtnP (AWC06_16080, A0A1X1US22)
  S-methyl-5'-thioadenosine + phosphate = 5-(methylsulfanyl)-alpha-D-ribose 1-phosphate + adenine [RHEA:11852]
